UDP-alpha-D-xylose biosynthesis in Flagellimonas allohymeniacidonis

Class: Nucleotide-sugar biosynthesis. Proteins placed by automatic annotation (unreviewed entries).

Other members. Genes: EW142_12755 (A0A4Q8QB17), EW142_10710 (A0A4V2HSB5)
